Pathway: Glycolysis / Gluconeogenesis - Schistocerca gregaria (desert locust)
KEGG pathway sgre00010
Organism: Schistocerca gregaria (desert locust) (Eukaryotes > Animals > Insects > other Insecta)
Derived from the reference map by orthology, which does not show that the pathway is active here.
Class: Metabolism > Carbohydrate metabolism

Glycolysis is the process of converting glucose into pyruvate and generating small amounts of ATP (energy) and NADH (reducing power). It is a central pathway that produces important precursor metabolites: six-carbon compounds of glucose-6P and fructose-6P and three-carbon compounds of glycerone-P, glyceraldehyde-3P, glycerate-3P, phosphoenolpyruvate, and pyruvate. Acetyl-CoA, another important precursor metabolite, is produced by oxidative decarboxylation of pyruvate. When the enzyme genes of this pathway are examined in completely sequenced genomes, the reaction steps of three-carbon compounds from glycerone-P to pyruvate form a conserved core module, which is found in almost all organisms and which sometimes contains operon structures in bacterial genomes. Gluconeogenesis is a synthesis pathway of glucose from noncarbohydrate precursors. It is essentially a reversal of glycolysis with minor variations of alternative paths.

[Glycolysis (Embden-Meyerhof pathway), glucose => pyruvate (module M00001, complete in this genome)]
1) alpha-D-Glucose => alpha-D-Glucose 6-phosphate. ATP + alpha-D-Glucose <=> ADP + alpha-D-Glucose 6-phosphate (R01786, EC 2.7.1.1). Catalysed by hexokinase: 126267035, 126346878, Hex-A (126365957). Alternatively: alpha-D-Glucose + ADP <=> alpha-D-Glucose 6-phosphate + AMP (R09085, EC 2.7.1.147). Catalysed by ADP-dependent glucokinase: 126291715.
2) alpha-D-Glucose 6-phosphate <=> D-Fructose 6-phosphate (R13199, EC 5.3.1.9). Catalysed by glucose-6-phosphate isomerase: 126278243, 126332398.
3) D-Fructose 6-phosphate => D-Fructose 1,6-bisphosphate. ATP + D-Fructose 6-phosphate <=> ADP + D-Fructose 1,6-bisphosphate (R00756, EC 2.7.1.11). Catalysed by 6-phosphofructokinase 1: 126267969, Pfk (126345893).
4) D-Fructose 1,6-bisphosphate <=> Glycerone phosphate + D-Glyceraldehyde 3-phosphate (R01068, EC 4.1.2.13). Catalysed by fructose-bisphosphate aldolase, class I: 126284898, 126285003, 126315341.
5) Glycerone phosphate <=> D-Glyceraldehyde 3-phosphate. D-Glyceraldehyde 3-phosphate <=> Glycerone phosphate (R01015, EC 5.3.1.1). Catalysed by triosephosphate isomerase (TIM): 126295224, 126295304, 126313334.
6) D-Glyceraldehyde 3-phosphate <=> 3-Phospho-D-glyceroyl phosphate. D-Glyceraldehyde 3-phosphate + Orthophosphate + NAD+ <=> 3-Phospho-D-glyceroyl phosphate + NADH + H+ (R01061, EC 1.2.1.12). Catalysed by glyceraldehyde 3-phosphate dehydrogenase (phosphorylating): 126320037, 126320051, 126322386.
7) 3-Phospho-D-glyceroyl phosphate <=> 3-Phospho-D-glycerate. ATP + 3-Phospho-D-glycerate <=> ADP + 3-Phospho-D-glyceroyl phosphate (R01512, EC 2.7.2.3). Catalysed by phosphoglycerate kinase: Pgk (126284762), 126326590.
8) 3-Phospho-D-glycerate <=> 2-Phospho-D-glycerate. 2-Phospho-D-glycerate <=> 3-Phospho-D-glycerate (R01518, EC 5.4.2.11). Catalysed by 2,3-bisphosphoglycerate-dependent phosphoglycerate mutase: 126267012, 126315365.
9) 2-Phospho-D-glycerate <=> Phosphoenolpyruvate. 2-Phospho-D-glycerate <=> Phosphoenolpyruvate + H2O (R00658, EC 4.2.1.11). Catalysed by enolase 1/2/3: 126326075, 126354590, 126356014.
10) Phosphoenolpyruvate => Pyruvate. ATP + Pyruvate <=> ADP + Phosphoenolpyruvate (R00200, EC 2.7.1.40). Catalysed by pyruvate kinase: 126267749, 126274964, 126293375, 126316768, 126334839.

[Gluconeogenesis, oxaloacetate => fructose-6P (module M00003, complete in this genome)]
1) Oxaloacetate => Phosphoenolpyruvate. GTP + Oxaloacetate <=> GDP + Phosphoenolpyruvate + CO2 (R00431, EC 4.1.1.32). Catalysed by phosphoenolpyruvate carboxykinase (GTP): 126278052. Alternatively: ITP + Oxaloacetate <=> IDP + Phosphoenolpyruvate + CO2 (R00726, EC 4.1.1.32). Catalysed by phosphoenolpyruvate carboxykinase (GTP): 126278052.
2) Phosphoenolpyruvate <=> 2-Phospho-D-glycerate. Reaction R00658 (126326075, 126354590, 126356014), as in step 9 of module M00001.
3) 2-Phospho-D-glycerate <=> 3-Phospho-D-glycerate. Reaction R01518 (126267012, 126315365), as in step 8 of module M00001.
4) 3-Phospho-D-glycerate <=> 3-Phospho-D-glyceroyl phosphate. Reaction R01512 (Pgk, 126326590), as in step 7 of module M00001.
5) 3-Phospho-D-glyceroyl phosphate <=> D-Glyceraldehyde 3-phosphate. Reaction R01061 (126320037, 126320051, 126322386), as in step 6 of module M00001.
6) D-Glyceraldehyde 3-phosphate <=> Glycerone phosphate. Reaction R01015 (126295224, 126295304, 126313334), as in step 5 of module M00001.
7) Glycerone phosphate + D-Glyceraldehyde 3-phosphate <=> D-Fructose 1,6-bisphosphate. Reaction R01068 (126284898, 126285003, 126315341), as in step 4 of module M00001.
8) D-Fructose 1,6-bisphosphate => D-Fructose 6-phosphate. D-Fructose 1,6-bisphosphate + H2O <=> D-Fructose 6-phosphate + Orthophosphate (R00762, EC 3.1.3.11). Catalysed by fructose-1,6-bisphosphatase I: fbp (126281958).

[Pyruvate oxidation, pyruvate => acetyl-CoA (module M00307, complete in this genome)]
1) Pyruvate + Thiamin diphosphate => 2-(alpha-Hydroxyethyl)thiamine diphosphate. Pyruvate + Thiamin diphosphate <=> 2-(alpha-Hydroxyethyl)thiamine diphosphate + CO2 (R00014, EC 1.2.4.1). Catalysed by pyruvate dehydrogenase E1 component subunit alpha: 126316948, 126336481, 126355197; pyruvate dehydrogenase E1 component subunit beta: Pdhb (126297871), 126322405.
2) 2-(alpha-Hydroxyethyl)thiamine diphosphate + Enzyme N6-(lipoyl)lysine <=> [Dihydrolipoyllysine-residue acetyltransferase] S-acetyldihydrolipoyllysine + Thiamin diphosphate (R03270, EC 1.2.4.1). Catalysed by pyruvate dehydrogenase E1 component subunit alpha: 126316948, 126336481, 126355197; pyruvate dehydrogenase E1 component subunit beta: Pdhb, 126322405.
3) [Dihydrolipoyllysine-residue acetyltransferase] S-acetyldihydrolipoyllysine <=> Acetyl-CoA + Enzyme N6-(dihydrolipoyl)lysine. Acetyl-CoA + Enzyme N6-(dihydrolipoyl)lysine <=> CoA + [Dihydrolipoyllysine-residue acetyltransferase] S-acetyldihydrolipoyllysine (R02569, EC 2.3.1.12). Catalysed by pyruvate dehydrogenase E2 component (dihydrolipoyllysine-residue acetyltransferase): 126315311, muc (126334843).
- Alternative to steps 1-3: Pyruvate => Acetyl-CoA. Pyruvate + CoA + NAD+ <=> Acetyl-CoA + CO2 + NADH + H+ (R00209, EC 1.2.1.104). Catalysed by pyruvate dehydrogenase E1 component subunit alpha: 126316948, 126336481, 126355197; pyruvate dehydrogenase E1 component subunit beta: Pdhb, 126322405; dihydrolipoyl dehydrogenase: 126279031, 126297520, 126316432; pyruvate dehydrogenase E2 component (dihydrolipoyllysine-residue acetyltransferase): 126315311, muc.
4) Enzyme N6-(dihydrolipoyl)lysine <=> Enzyme N6-(lipoyl)lysine. Enzyme N6-(dihydrolipoyl)lysine + NAD+ <=> Enzyme N6-(lipoyl)lysine + NADH + H+ (R07618, EC 1.8.1.4). Catalysed by dihydrolipoyl dehydrogenase: 126279031, 126297520, 126316432.

[Further reactions]
- alpha-D-Glucose <=> beta-D-Glucose (R01602, EC 5.1.3.3). Catalysed by aldose 1-epimerase: 126284938.
- beta-D-Glucose => beta-D-Glucose 6-phosphate. ATP + beta-D-Glucose <=> ADP + beta-D-Glucose 6-phosphate (R01600, EC 2.7.1.1). Catalysed by hexokinase: 126267035, 126346878, Hex-A.
- beta-D-Glucose <=> beta-D-Glucose 6-phosphate. beta-D-Glucose + ADP <=> beta-D-Glucose 6-phosphate + AMP (R09086, EC 2.7.1.147). Catalysed by ADP-dependent glucokinase: 126291715.
- alpha-D-Glucose 6-phosphate <=> beta-D-Glucose 6-phosphate (R02739, EC 5.1.3.15, 5.3.1.9). Catalysed by glucose-6-phosphate 1-epimerase: 126272256; glucose-6-phosphate isomerase: 126278243, 126332398.
- alpha-D-Glucose 6-phosphate <=> beta-D-Fructose 6-phosphate (R02740, EC 5.3.1.9). Catalysed by glucose-6-phosphate isomerase: 126278243, 126332398.
- 2,3-Bisphospho-D-glycerate => 2-Phospho-D-glycerate. 2,3-Bisphospho-D-glycerate + H2O <=> 2-Phospho-D-glycerate + Orthophosphate (R09532, EC 3.1.3.80). Catalysed by multiple inositol-polyphosphate phosphatase / 2,3-bisphosphoglycerate 3-phosphatase: Mipp2 (126358586).
- Acetate => Acetyl-CoA. ATP + Acetate + CoA <=> AMP + Diphosphate + Acetyl-CoA (R00235, EC 6.2.1.1). Catalysed by acetyl-CoA synthetase: 126320755, AcCoAS (126365769).
- Acetaldehyde <=> Acetate. Acetaldehyde + NAD+ + H2O <=> Acetate + NADH + H+ (R00710, EC 1.2.1.3). Catalysed by aldehyde dehydrogenase (NAD+): Aldh (126281446), 126282043, 126282050; aldehyde dehydrogenase family 9 member A1: 126364944; aldehyde dehydrogenase family 7 member A1: 126266840, 126350022.
- Acetaldehyde <=> Acetate. Acetaldehyde + NADP+ + H2O <=> Acetate + NADPH + H+ (R00711, EC 1.2.1.5). Catalysed by aldehyde dehydrogenase (NAD(P)+): 126272812, Aldh-III (126273088).
- (S)-Lactate <=> Pyruvate. (S)-Lactate + NAD+ <=> Pyruvate + NADH + H+ (R00703, EC 1.1.1.27). Catalysed by L-lactate dehydrogenase: 126266619, 126267077.
- Ethanol <=> Acetaldehyde. Ethanol + NADP+ <=> Acetaldehyde + NADPH + H+ (R00746, EC 1.1.1.2). Catalysed by alcohol dehydrogenase (NADP+): 126278359, 126291486, 126291661, 126291778, 126291848, 126291893, 126292108, 126292305, 126293251, 126293292, 126293293, 126293333, 126334694, 126335271, 126335394.
- Ethanol <=> Acetaldehyde. Ethanol + NAD+ <=> Acetaldehyde + NADH + H+ (R00754, EC 1.1.1.1). Catalysed by S-(hydroxymethyl)glutathione dehydrogenase / alcohol dehydrogenase: Fdh (126281954), 126319950.
- D-Glucose 1-phosphate <=> alpha-D-Glucose 6-phosphate (R00959, EC 5.4.2.2). Catalysed by phosphoglucomutase: Pgm1 (126297866), 126316437, 126355409; phosphoglucomutase / phosphopentomutase: Pgm2a (126278986).

[Compounds on the reference map, across all species]
Pyruvate; Acetyl-CoA; D-Glucose; Acetate; Oxaloacetate; Thiamin diphosphate; Phosphoenolpyruvate; Acetaldehyde; D-Fructose 6-phosphate; D-Glucose 1-phosphate; Glycerone phosphate; D-Glyceraldehyde 3-phosphate; (S)-Lactate; 3-Phospho-D-glycerate; beta-D-Glucose; 3-Phospho-D-glyceroyl phosphate; alpha-D-Glucose; D-Fructose 1,6-bisphosphate; Ethanol; 2-Phospho-D-glycerate; alpha-D-Glucose 6-phosphate; 2,3-Bisphospho-D-glycerate; beta-D-Glucose 6-phosphate; Salicin; 2-(alpha-Hydroxyethyl)thiamine diphosphate; Arbutin; Arbutin 6-phosphate; Salicin 6-phosphate; Enzyme N6-(lipoyl)lysine; Enzyme N6-(dihydrolipoyl)lysine; [Dihydrolipoyllysine-residue acetyltransferase] S-acetyldihydrolipoyllysine

[Modules complete in this genome]
- Glycolysis, core module involving three-carbon compounds (M00002)
- Gluconeogenesis, oxaloacetate => fructose-6P (M00003)
- Glycolysis (Embden-Meyerhof pathway), glucose => pyruvate (M00001)
- Pyruvate oxidation, pyruvate => acetyl-CoA (M00307)

[Related pathways]
- Citrate cycle (TCA cycle); Pentose phosphate pathway; Starch and sucrose metabolism; Pyruvate metabolism; Propanoate metabolism
